Menaquinone biosynthesis in Sphingobacterium nematocida

Class: Quinol/quinone metabolism. Proteins placed by automatic annotation (unreviewed entries).

Sub-pathway: menaquinol from 1,4-dihydroxy-2-naphthoate
Step 2 of 2: demethylmenaquinone methyltransferase (EC 2.1.1.163). Genes: menG (SAMN05660841_01074, A0A1T5C330)
  a 2-demethylmenaquinol + S-adenosyl-L-methionine = a menaquinol + S-adenosyl-L-homocysteine + H(+) [RHEA:42640]

Not placed at a step:
Member: futalosine hydrolase (EC 3.2.2.26). Genes: mqnB (SAMN05660841_03813, A0A1T5G7E9)
  futalosine + H2O = dehypoxanthine futalosine + hypoxanthine [RHEA:25904]
Member: aminodeoxyfutalosine synthase (EC 2.5.1.120). Genes: mqnE (SAMN05660841_03912, A0A1T5GB38)
  3-[(1-carboxyvinyl)-oxy]benzoate + S-adenosyl-L-methionine + H2O = 6-amino-6-deoxyfutalosine + hydrogencarbonate + L-methionine + H(+) [RHEA:33075]
Member: 5,8-dihydroxy-2-naphthoate synthase (EC 4.1.99.29). Genes: mqnD (SAMN05660841_01998, A0A1T5DIF8)
  cyclic dehypoxanthinylfutalosinate = 1,4-dihydroxy-6-naphthoate + dihydroxyacetone [RHEA:33087]
Member: chorismate dehydratase (EC 4.2.1.151). Genes: mqnA (SAMN05660841_03910, A0A1T5GAV4)
  chorismate = 3-[(1-carboxyvinyl)-oxy]benzoate + H2O [RHEA:40051]
